Phytohormone action > strigolactone > perception and signal transduction > receptor protein (D14)
Magnolia biondii, MapMan bin assignment (PLAZA 5.0)

Identifier: 11.9.2.1
Parent bin: Phytohormone action > strigolactone > perception and signal transduction

Genes assigned to this bin (1):
- MBI16_g29133_MAGBIO
